A KEGG organism pathway
Organism: Streptococcus anginosus SA1 (Prokaryotes > Bacteria > Bacilli > Streptococcus)
Genes are placed on KEGG's reference pathway by orthology. The organism may not use every step.

[Interactions and regulation (reference wiring, genes placed by orthology)]
Bacitracin/Ramoplanin A2/Vancomycin is linked to DK43_08180 [liaS] (relation type not given).
DK43_08180 [liaS] activates DK43_08175 [liaR] by phosphorylation.
DK43_08175 [liaR] induces expression of DK43_08180 [liaS] and DK43_08175 [liaR].
DK43_08395 [desK] activates DK43_08390 [desR] by phosphorylation.
DK43_06725 [vicK] activates DK43_06730 [vicR] by phosphorylation.
Bacitracin is linked to the complex of DK43_07655 [braE]/DK43_07690 [braE] + DK43_07660 [braD]/DK43_07695 [braD] (relation type not given).
DK43_00905 [saeS] activates DK43_00900 [saeR] by phosphorylation.
DK43_05155 [ciaH] inhibits DK43_05150 [ciaR].
DK43_05150 [ciaR] induces expression of DK43_05150 [ciaR] and DK43_05155 [ciaH].
DK43_03840 [vanRC] induces expression of DK43_03870 [vanT], DK43_01590 [vanY]/DK43_03360 [vanY]/DK43_03850 [vanY], DK43_03855 [vanW], vanB and DK43_03865 [vanXY].
DK43_07110 [ihk] activates DK43_07115 [irr] by phosphorylation.
DK43_00125 [comD] activates DK43_00130 [comE] by phosphorylation.
DK43_00130 [comE] induces expression of DK43_00125 [comD], DK43_00130 [comE] and DK43_00025 [comX1_2]/DK43_01120 [comX1_2]/DK43_01750 [comX1_2].
DK43_07655 [braE]/DK43_07690 [braE] activates DK43_07705 [braS].
DK43_07705 [braS] activates DK43_07710 [braR] by phosphorylation.
DK43_07710 [braR] induces expression of DK43_07660 [braD]/DK43_07695 [braD] and DK43_07655 [braE]/DK43_07690 [braE].

[Genes]
DK43_04510: phosphate-binding protein [K02040]
DK43_00105: serine protease [K04771; EC 3.4.21.107]
DK43_06725: histidine kinase [K07652; EC 2.7.13.3]
DK43_06730: PhoP family transcriptional regulator [K07668]
DK43_00095: chromosomal replication initiator protein DnaA [K02313]
DK43_00905: histidine kinase [K10681; EC 2.7.13.3]
DK43_00900: transcriptional regulator [K10682]
DK43_07655: peptide ABC transporter permease [K19084]
DK43_07690: ABC transporter permease [K19084]
DK43_07660: bacteriocin ABC transporter ATP-binding protein [K19083]
DK43_07695: bacteriocin ABC transporter ATP-binding protein [K19083]
DK43_07705: histidine kinase [K19081; EC 2.7.13.3]
DK43_07710: transcriptional regulator [K19082]
DK43_00370: alanine-phosphoribitol ligase [K03367; EC 6.1.1.13]
DK43_00375: D-alanyl-lipoteichoic acid biosynthesis protein [K03739]
DK43_00380: alanine-phosphoribitol ligase [K14188; EC 6.1.1.13]
DK43_00385: D-alanyl-lipoteichoic acid biosynthesis protein [K03740]
DK43_05155: histidine kinase [K14982; EC 2.7.13.3]
DK43_05150: transcriptional regulator [K14983]
DK43_03840: transcriptional regulator [K18349]
DK43_01590: signal peptide protein [K07260; EC 3.4.17.14]
DK43_03360: D-alanyl-D-alanine carboxypeptidase [K07260; EC 3.4.17.14]
DK43_03850: hypothetical protein [K07260; EC 3.4.17.14]
DK43_03855: vancomycin resistance protein [K18346]
vanB (DK43_03860): D-alanine--D-alanine ligase [K18856; EC 6.3.2.35]
DK43_03865: peptidase M15 [K18866; EC 3.4.13.22, 3.4.17.14]
DK43_03870: amino acid racemase [K18348; EC 5.1.1.18, 5.1.1.1]
DK43_07110: histidine kinase [K18986; EC 2.7.13.3]
DK43_07115: chemotaxis protein CheY [K18987]
DK43_00125: histidine kinase [K12294; EC 2.7.13.3]
DK43_00130: LytR family transcriptional regulator [K12295]
DK43_00025: transcriptional regulator [K12296]
DK43_01120: transcriptional regulator [K12296]
DK43_01750: transcriptional regulator [K12296]
DK43_00045: beta-lactamase [K01467; EC 3.5.2.6]
DK43_08395: histidine kinase [K07778; EC 2.7.13.3]
DK43_08390: transcriptional regulator [K07693]
DK43_08180: histidine kinase [K11617; EC 2.7.13.3]
DK43_08175: LuxR family transcriptional regulator [K11618]
DK43_08185: transporter [K11622]
DK43_09145: glutamine synthetase [K01915; EC 6.3.1.2]
DK43_05440: branched-chain amino acid dehydrogenase [K01034; EC 2.8.3.8, 2.8.3.9]
DK43_05445: acetate CoA-transferase [K01035; EC 2.8.3.8, 2.8.3.9]
DK43_05430: acetyl-CoA acetyltransferase [K00626; EC 2.3.1.9]
DK43_05695: histidine kinase [K07718; EC 2.7.13.3]
DK43_09715: phosphotyrosine protein phosphatase [K25307; EC 3.1.3.48]

The pathway described above: Two-component system - Streptococcus anginosus SA1
KEGG pathway sans02020
Class: Environmental Information Processing > Signal transduction

[Modules complete in this genome]
Vancomycin resistance, D-Ala-D-Ser type (M00652)
